A KEGG organism pathway
Organism: Mycetohabitans endofungorum B60
Genes are placed on KEGG's reference pathway by orthology. The organism may not use every step.
Only part of this genome's gene assignments is listed here.

[Reactions]
* Pyruvate => (S)-2-Acetolactate. (S)-2-Acetolactate + CO2 <=> 2 Pyruvate (R00226, EC 2.2.1.6). Catalysed by acetolactate synthase I/III small subunit: ilvN (IHE33_08860).
* Itaconate <=> Itaconyl-CoA. ATP + Itaconate + CoA <=> ADP + Orthophosphate + Itaconyl-CoA (R02404, EC 6.2.1.5). Catalysed by succinyl-CoA synthetase alpha subunit: sucD (IHE33_10040); succinyl-CoA synthetase beta subunit: sucC (IHE33_10045).

Name of this pathway: C5-Branched dibasic acid metabolism - Mycetohabitans endofungorum B60
KEGG pathway menf00660
Class: Metabolism > Carbohydrate metabolism
